# Teichoic acid biosynthesis - Pseudomonas monteilii SB3078
KEGG pathway pmon00552
Organism: Pseudomonas monteilii SB3078 (Prokaryotes > Bacteria > other Gammaproteobacteria > Pseudomonas)
Genes are placed on KEGG's reference pathway by orthology. The organism may not use every step.
Class: Metabolism > Glycan biosynthesis and metabolism

[Reactions]
di-trans,poly-cis-Undecaprenyl diphosphate => di-trans,poly-cis-Undecaprenyl phosphate. di-trans,poly-cis-Undecaprenyl diphosphate + H2O <=> di-trans,poly-cis-Undecaprenyl phosphate + Orthophosphate (R05627, EC 3.6.1.27). Catalysed by undecaprenyl-diphosphatase: X969_11710.
UDP-N-acetyl-alpha-D-glucosamine => UDP-2-acetamido-4-dehydro-2,6-dideoxyglucose. UDP-N-acetyl-alpha-D-glucosamine <=> UDP-2-acetamido-4-dehydro-2,6-dideoxyglucose + H2O (R10266, EC 4.2.1.135). Catalysed by UDP-N-acetylglucosamine 4,6-dehydratase: X969_05165.
